# Mismatch repair - Flavobacterium litorale
KEGG pathway flo03430
Organism: Flavobacterium litorale (Prokaryotes > Bacteria > Bacteroidota > Flavobacterium)
Genes are placed on KEGG's reference pathway by orthology. The organism may not use every step.
Class: Genetic Information Processing > Replication and repair

[Genes]
* mutS (K1I41_01730): DNA mismatch repair protein MutS [K03555]
* K1I41_09165: DNA mismatch repair protein MutS [K07456]
* mutL (K1I41_00695): DNA mismatch repair endonuclease MutL [K03572]
* K1I41_08925: UvrD-helicase domain-containing protein [K03657; EC 5.6.2.4]
* recJ (K1I41_02395): single-stranded-DNA-specific exonuclease RecJ [K07462; EC 3.1.-.-]
* ssb (K1I41_02130): single-stranded DNA-binding protein [K03111]
* dnaE (K1I41_05425): DNA polymerase III subunit alpha [K02337; EC 2.7.7.7]
* dnaN (K1I41_10800): DNA polymerase III subunit beta [K02338; EC 2.7.7.7]
* dnaX (K1I41_10245): DNA polymerase III subunit gamma/tau [K02343; EC 2.7.7.7]
* holA (K1I41_10010): DNA polymerase III subunit delta [K02340; EC 2.7.7.7]
* K1I41_03795: DNA polymerase III subunit delta' [K02341; EC 2.7.7.7]
* K1I41_00220: 3'-5' exonuclease [K02342; EC 2.7.7.7]
* K1I41_00810: 3'-5' exonuclease [K02342; EC 2.7.7.7]
* K1I41_10965: GIY-YIG nuclease family protein [K02342; EC 2.7.7.7]
* ligA (K1I41_11115): NAD-dependent DNA ligase LigA [K01972; EC 6.5.1.2]
